MapMan bin: Cytoskeleton organisation > microtubular network
Species: Davidia involucrata
Database: MapMan bin assignment (PLAZA 5.0)
Identifier: 20.1
Parent bin: Cytoskeleton organisation
Child terms with annotated genes: Cytoskeleton organisation > microtubular network > alpha-beta-Tubulin heterodimer (12); Cytoskeleton organisation > microtubular network > microtubule Tubulin heterodimer formation (26); Cytoskeleton organisation > microtubular network > Kinesin microtubule-based motor protein activities (79); Cytoskeleton organisation > microtubular network > microtubule dynamics (38)

Cytoskeleton organisation > microtubular network > alpha-beta-Tubulin heterodimer (12):
- Dinv01148
- Dinv04744
- Dinv08253
- Dinv09535
- Dinv11473
- Dinv13466
- Dinv16068
- Dinv22031
- Dinv23070
- Dinv26981
- Dinv33745
- Dinv38953

Cytoskeleton organisation > microtubular network > microtubule Tubulin heterodimer formation (26):
Dinv42831, Dinv39342, Dinv32838, Dinv04374, Dinv43526, Dinv33384, Dinv16368, Dinv43254, Dinv16267, Dinv28815, Dinv25694, Dinv09393, Dinv41356, Dinv10429, Dinv33058, Dinv32555, Dinv02562, Dinv42846, Dinv15379, Dinv40759, Dinv34387, Dinv08497, Dinv22259, Dinv43269, Dinv08724,
Dinv15634

Cytoskeleton organisation > microtubular network > Kinesin microtubule-based motor protein activities (79):
Dinv35931, Dinv17743, Dinv30499, Dinv30855, Dinv33083, Dinv44375, Dinv22314, Dinv26849, Dinv35678, Dinv23454, Dinv32828, Dinv13609, Dinv27017, Dinv23473, Dinv32384, Dinv27071, Dinv29751, Dinv40065, Dinv38943, Dinv28137, Dinv24046, Dinv36996, Dinv32148, Dinv21186, Dinv18940,
Dinv28417, Dinv37742, Dinv31864, Dinv41602, Dinv33608, Dinv39625, Dinv31703, Dinv10047, Dinv39626, Dinv36921, Dinv36958, Dinv42594, Dinv36392, Dinv38036, Dinv42117, Dinv26989, Dinv42014, Dinv28285, Dinv36920, Dinv37172, Dinv17848, Dinv44861, Dinv42614, Dinv03943, Dinv36884,
Dinv19108, Dinv27174, Dinv23596, Dinv32176, Dinv35224, Dinv15520, Dinv27289, Dinv02790, Dinv39279, Dinv38602, Dinv43723, Dinv01102, Dinv39490, Dinv39059, Dinv29841, Dinv36631, Dinv24413, Dinv42000, Dinv28102, Dinv40828, Dinv16348, Dinv44933, Dinv26638, Dinv15629, Dinv25507,
Dinv30854, Dinv35646, Dinv06246, Dinv12219

Cytoskeleton organisation > microtubular network > microtubule dynamics (38):
Dinv41497 Dinv34932 Dinv11888 Dinv22766 Dinv37844 Dinv44636 Dinv38908 Dinv07645 Dinv30140 Dinv04678 Dinv22280 Dinv44159 Dinv08651 Dinv05172 Dinv37252 Dinv35709 Dinv31129 Dinv37607 Dinv24859 Dinv27310 Dinv40960 Dinv28387 Dinv43506 Dinv40736 Dinv30031
Dinv17432 Dinv19943 Dinv15302 Dinv20403 Dinv42235 Dinv25703 Dinv36601 Dinv17935 Dinv26863 Dinv07217 Dinv05084 Dinv38690 Dinv14778
